Organism: Winogradskyella wandonensis. Proteins placed by automatic annotation (unreviewed entries).

Sub-pathway: UMP from uridine
Step 1 of 1: uridine/cytidine kinase (EC 2.7.1.48). Genes: DFQ05_1966 (A0A4R1KNW4)
  cytidine + ATP = CMP + ADP + H(+) [RHEA:24674]
  uridine + ATP = UMP + ADP + H(+) [RHEA:16825]

Pathway: UMP biosynthesis via salvage pathway (pyrimidine metabolism) in Winogradskyella wandonensis.
